Pathway: Peptidoglycan biosynthesis - Nitrospira defluvii
KEGG pathway nde00550
Organism: Nitrospira defluvii (Prokaryotes > Bacteria > Nitrospirota > Nitrospira)
Derived from the reference map by orthology, which does not show that the pathway is active here.
Class: Metabolism > Glycan biosynthesis and metabolism

Reactions:
* UDP-N-acetyl-alpha-D-glucosamine => UDP-N-acetyl-3-(1-carboxyvinyl)-D-glucosamine. Phosphoenolpyruvate + UDP-N-acetyl-alpha-D-glucosamine <=> UDP-N-acetyl-3-(1-carboxyvinyl)-D-glucosamine + Orthophosphate (R00660, EC 2.5.1.7). Catalysed by UDP-N-acetylglucosamine 1-carboxyvinyltransferase: murA (NIDE0979).
* UDP-N-acetyl-3-(1-carboxyvinyl)-D-glucosamine => UDP-N-acetylmuramate. UDP-N-acetylmuramate + NAD+ <=> UDP-N-acetyl-3-(1-carboxyvinyl)-D-glucosamine + NADH + H+ (R03191, EC 1.3.1.98). Catalysed by UDP-N-acetylmuramate dehydrogenase: murB (NIDE0763).
* UDP-N-acetylmuramate => UDP-N-acetylmuramoyl-L-alanine. ATP + UDP-N-acetylmuramate + L-Alanine <=> ADP + Orthophosphate + UDP-N-acetylmuramoyl-L-alanine (R03193, EC 6.3.2.8). Catalysed by UDP-N-acetylmuramate--alanine ligase: murC (NIDE0762).
* UDP-N-acetylmuramoyl-L-alanine => UDP-N-acetylmuramoyl-L-alanyl-D-glutamate. ATP + UDP-N-acetylmuramoyl-L-alanine + D-Glutamate <=> ADP + Orthophosphate + UDP-N-acetylmuramoyl-L-alanyl-D-glutamate (R02783, EC 6.3.2.9). Catalysed by UDP-N-acetylmuramoylalanine--D-glutamate ligase: murD (NIDE0759).
* UDP-N-acetylmuramoyl-L-alanyl-gamma-D-glutamyl-L-lysine + D-Alanyl-D-alanine => UDPMurNAc(oyl-L-Ala-D-gamma-Glu-L-Lys-D-Ala-D-Ala). ATP + UDP-N-acetylmuramoyl-L-alanyl-gamma-D-glutamyl-L-lysine + D-Alanyl-D-alanine <=> ADP + Orthophosphate + UDPMurNAc(oyl-L-Ala-D-gamma-Glu-L-Lys-D-Ala-D-Ala) (R04573, EC 6.3.2.10). Catalysed by UDP-N-acetylmuramoyl-tripeptide--D-alanyl-D-alanine ligase: murF (NIDE0757).
* UDPMurNAc(oyl-L-Ala-D-gamma-Glu-L-Lys-D-Ala-D-Ala) + di-trans,poly-cis-Undecaprenyl phosphate => MurAc(oyl-L-Ala-D-gamma-Glu-L-Lys-D-Ala-D-Ala)-diphospho-undecaprenol. UDPMurNAc(oyl-L-Ala-D-gamma-Glu-L-Lys-D-Ala-D-Ala) + di-trans,poly-cis-Undecaprenyl phosphate <=> UMP + MurAc(oyl-L-Ala-D-gamma-Glu-L-Lys-D-Ala-D-Ala)-diphospho-undecaprenol (R05629, EC 2.7.8.13). Catalysed by phospho-N-acetylmuramoyl-pentapeptide-transferase: mraY (NIDE0758).
* MurAc(oyl-L-Ala-D-gamma-Glu-L-Lys-D-Ala-D-Ala)-diphospho-undecaprenol => Undecaprenyl-diphospho-N-acetylmuramoyl-(N-acetylglucosamine)-L-alanyl-gamma-D-glutamyl-L-lysyl-D-alanyl-D-alanine. MurAc(oyl-L-Ala-D-gamma-Glu-L-Lys-D-Ala-D-Ala)-diphospho-undecaprenol + UDP-N-acetyl-alpha-D-glucosamine <=> Undecaprenyl-diphospho-N-acetylmuramoyl-(N-acetylglucosamine)-L-alanyl-gamma-D-glutamyl-L-lysyl-D-alanyl-D-alanine + UDP (R05662, EC 2.4.1.227). Catalysed by UDP-N-acetylglucosamine--N-acetylmuramyl-(pentapeptide) pyrophosphoryl-undecaprenol N-acetylglucosamine transferase: murG (NIDE0761).
* UDP-N-acetylmuramoyl-L-alanyl-D-glutamate => UDP-N-acetylmuramoyl-L-alanyl-gamma-D-glutamyl-meso-2,6-diaminopimelate. ATP + UDP-N-acetylmuramoyl-L-alanyl-D-glutamate + meso-2,6-Diaminoheptanedioate <=> ADP + Orthophosphate + UDP-N-acetylmuramoyl-L-alanyl-gamma-D-glutamyl-meso-2,6-diaminopimelate (R02788, EC 6.3.2.13). Catalysed by UDP-N-acetylmuramoyl-L-alanyl-D-glutamate--2,6-diaminopimelate ligase: murE (NIDE0756).
* UDP-N-acetylmuramoyl-L-alanyl-gamma-D-glutamyl-meso-2,6-diaminopimelate + D-Alanyl-D-alanine => UDP-N-acetylmuramoyl-L-alanyl-D-glutamyl-6-carboxy-L-lysyl-D-alanyl-D-alanine. ATP + UDP-N-acetylmuramoyl-L-alanyl-gamma-D-glutamyl-meso-2,6-diaminopimelate + D-Alanyl-D-alanine <=> ADP + Orthophosphate + UDP-N-acetylmuramoyl-L-alanyl-D-glutamyl-6-carboxy-L-lysyl-D-alanyl-D-alanine (R04617, EC 6.3.2.10). Catalysed by UDP-N-acetylmuramoyl-tripeptide--D-alanyl-D-alanine ligase: murF.
* UDP-N-acetylmuramoyl-L-alanyl-D-glutamyl-6-carboxy-L-lysyl-D-alanyl-D-alanine + di-trans,poly-cis-Undecaprenyl phosphate => Undecaprenyl-diphospho-N-acetylmuramoyl-L-alanyl-D-glutamyl-meso-2,6-diaminopimeloyl-D-alanyl-D-alanine. UDP-N-acetylmuramoyl-L-alanyl-D-glutamyl-6-carboxy-L-lysyl-D-alanyl-D-alanine + di-trans,poly-cis-Undecaprenyl phosphate <=> UMP + Undecaprenyl-diphospho-N-acetylmuramoyl-L-alanyl-D-glutamyl-meso-2,6-diaminopimeloyl-D-alanyl-D-alanine (R05630, EC 2.7.8.13). Catalysed by phospho-N-acetylmuramoyl-pentapeptide-transferase: mraY.
* Undecaprenyl-diphospho-N-acetylmuramoyl-L-alanyl-D-glutamyl-meso-2,6-diaminopimeloyl-D-alanyl-D-alanine => Undecaprenyl-diphospho-N-acetylmuramoyl-(N-acetylglucosamine)-L-alanyl-D-glutamyl-meso-2,6-diaminopimeloyl-D-alanyl-D-alanine. Undecaprenyl-diphospho-N-acetylmuramoyl-L-alanyl-D-glutamyl-meso-2,6-diaminopimeloyl-D-alanyl-D-alanine + UDP-N-acetyl-alpha-D-glucosamine <=> Undecaprenyl-diphospho-N-acetylmuramoyl-(N-acetylglucosamine)-L-alanyl-D-glutamyl-meso-2,6-diaminopimeloyl-D-alanyl-D-alanine + UDP (R05032, EC 2.4.1.227). Catalysed by UDP-N-acetylglucosamine--N-acetylmuramyl-(pentapeptide) pyrophosphoryl-undecaprenol N-acetylglucosamine transferase: murG.
* UDP-N-acetyl-3-(1-carboxyvinyl)-D-glucosamine => UDP-N-acetylmuramate. UDP-N-acetylmuramate + NADP+ <=> UDP-N-acetyl-3-(1-carboxyvinyl)-D-glucosamine + NADPH + H+ (R03192, EC 1.3.1.98). Catalysed by UDP-N-acetylmuramate dehydrogenase: murB.
* D-Alanine <=> D-Alanyl-D-alanine. ATP + 2 D-Alanine <=> ADP + Orthophosphate + D-Alanyl-D-alanine (R01150, EC 6.3.2.4). Catalysed by D-alanine-D-alanine ligase: ddlA (NIDE0474), ddlB (NIDE0764).
* trans,trans-Farnesyl diphosphate => di-trans,poly-cis-Undecaprenyl diphosphate. trans,trans-Farnesyl diphosphate + 8 Isopentenyl diphosphate <=> di-trans,poly-cis-Undecaprenyl diphosphate + 8 Diphosphate (R06447, EC 2.5.1.31). Catalysed by undecaprenyl diphosphate synthase: uppS (NIDE1513).
* di-trans,poly-cis-Undecaprenyl diphosphate => di-trans,poly-cis-Undecaprenyl phosphate. di-trans,poly-cis-Undecaprenyl diphosphate + H2O <=> di-trans,poly-cis-Undecaprenyl phosphate + Orthophosphate (R05627, EC 3.6.1.27). Catalysed by undecaprenyl-diphosphatase: uppP (NIDE1080).

Other genes on the map:
* mtgA (NIDE4322): Monofunctional biosynthetic peptidoglycan transglycosylase [K03814; EC 2.4.99.28]
* mrcA (NIDE4030): Penicillin-binding protein 1A [K05366; EC 2.4.99.28, 3.4.16.4]
* NIDE3591: putative Penicillin-binding protein 1B [K05365; EC 2.4.99.28, 3.4.16.4]
* ftsW (NIDE0760): Cell division protein FtsW [K03588; EC 2.4.99.28]
* mrdB (NIDE1017): Rod shape-determining protein RodA [K05837; EC 2.4.99.28]
* mrdA (NIDE1016): Penicillin-binding protein 2 [K05515; EC 3.4.16.4]
* ftsI (NIDE0755): Peptidoglycan glycosyltransferase [K03587; EC 3.4.16.4]
* NIDE0434: putative D-alanyl-D-alanine carboxypeptidase [K07258; EC 3.4.16.4]
* NIDE0773: putative Esterase, beta-lactamase family [K21469; EC 3.4.16.4]
